Hydrogen sulfide biosynthesis in Ruficoccus amylovorans

Class: Sulfur metabolism. Proteins placed by automatic annotation (unreviewed entries).

Sub-pathway: sulfite from sulfate
Step 2 of 3: adenylyl-sulfate kinase (EC 2.7.1.25). Genes: cysC (H5P28_02660, A0A842H9G4)
  adenosine 5'-phosphosulfate + ATP = 3'-phosphoadenylyl sulfate + ADP + H(+) [RHEA:24152]
Step 3 of 3: phosphoadenylyl-sulfate reductase (thioredoxin) (EC 1.8.4.8). Genes: cysH (H5P28_06550, A0A842HCX2)
  [thioredoxin]-disulfide + sulfite + adenosine 3',5'-bisphosphate + 2 H(+) = [thioredoxin]-dithiol + 3'-phosphoadenylyl sulfate [RHEA:11724]

Sub-pathway: hydrogen sulfide from sulfite (NADPH route)
Step 1 of 1: assimilatory sulfite reductase (NADPH) (EC 1.8.1.2). Genes: cysI (H5P28_09815, A0A842HG78)
  hydrogen sulfide + 3 NADP(+) + 3 H2O = sulfite + 3 NADPH + 4 H(+) [RHEA:13801]
